Sec pathway in Actibacterium EMB200-NS6

Genome GCF_001305615.1 (Alphaproteobacteria); 8 of 9 orthologous groups present.

- SecA, Preprotein translocase subunit SecA (COG0653): TQ29_RS00415 (WP_054537579.1, 897 aa)
- SecB, Preprotein translocase subunit SecB (COG1952): TQ29_RS00155 (WP_054537541.1, 166 aa)
- SecE, Preprotein translocase subunit SecE (COG0690): TQ29_RS01855 (WP_037210808.1, 65 aa)
- SecG, Protein translocase subunit SecG (COG1314): TQ29_RS12040 (WP_037211257.1, 119 aa)
- SecY, Preprotein translocase subunit SecY (COG0201): TQ29_RS02030 (WP_054537813.1, 452 aa)
- Srp, Signal recognition particle GTPase Srp/Ffh (COG0541): TQ29_RS14015 (WP_054539663.1, 497 aa)
- FtsY, Signal recognition particle GTPase FtsY (COG0552): TQ29_RS11905 (WP_054539338.1, 451 aa)
- YidC, Membrane protein insertase Oxa1/YidC/SpoIIIJ (COG0706): TQ29_RS02160 (WP_054537831.1, 601 aa)
Not found in this genome: Oxa1 (COG1422)
